5-phospho-alpha-D-ribose 1-diphosphate biosynthesis in Peptoclostridium litorale DSM 5388

Class: Metabolic intermediate biosynthesis. Proteins placed by automatic annotation (unreviewed entries).

Sub-pathway: 5-phospho-alpha-D-ribose 1-diphosphate from D-ribose 5-phosphate (route I)
Step 1 of 1: ribose-phosphate diphosphokinase (EC 2.7.6.1). Genes: prs (CLIT_24c00070, A0A069RB11)
  D-ribose 5-phosphate + ATP = 5-phospho-alpha-D-ribose 1-diphosphate + AMP + H(+) [RHEA:15609]

Not placed at a step:
Member: phosphopentomutase (EC 5.4.2.7). Genes: deoB (CLIT_10c03600, A0A069RFT7)
  2-deoxy-alpha-D-ribose 1-phosphate = 2-deoxy-D-ribose 5-phosphate [RHEA:27658]
  alpha-D-ribose 1-phosphate = D-ribose 5-phosphate [RHEA:18793]
